MapMan bin: DNA damage response > homologous recombination repair (HR) > Smc5-Smc6 complex > NSE1-NSE3-NSE4 subcomplex
Species: Micromonas commoda
Database: MapMan bin assignment (PLAZA 5.0)
Identifier: 14.3.6.2
Parent bin: DNA damage response > homologous recombination repair (HR) > Smc5-Smc6 complex
Child terms with annotated genes: DNA damage response > homologous recombination repair (HR) > Smc5-Smc6 complex > NSE1-NSE3-NSE4 subcomplex > Kleisin-like bridging component NSE4 (1); DNA damage response > homologous recombination repair (HR) > Smc5-Smc6 complex > NSE1-NSE3-NSE4 subcomplex > ubiquitin ligase component NSE1 (1); DNA damage response > homologous recombination repair (HR) > Smc5-Smc6 complex > NSE1-NSE3-NSE4 subcomplex > component NSE3 (1)

DNA damage response > homologous recombination repair (HR) > Smc5-Smc6 complex > NSE1-NSE3-NSE4 subcomplex > Kleisin-like bridging component NSE4 (1):
MCO09G333

DNA damage response > homologous recombination repair (HR) > Smc5-Smc6 complex > NSE1-NSE3-NSE4 subcomplex > ubiquitin ligase component NSE1 (1):
- MCO07G491

DNA damage response > homologous recombination repair (HR) > Smc5-Smc6 complex > NSE1-NSE3-NSE4 subcomplex > component NSE3 (1):
- MCO09G856
